Protein lipoylation via endogenous pathway in Kineococcus aurantiacus

Class: Protein modification. Proteins placed by automatic annotation (unreviewed entries).

Sub-pathway: protein N(6)-(lipoyl)lysine from octanoyl-[acyl-carrier-protein]
Step 1 of 2: lipoyl(octanoyl) transferase (EC 2.3.1.181). Genes: lipB (BJ968_000656, A0A7Y9DH83)
  octanoyl-[ACP] + L-lysyl-[protein] = N(6)-octanoyl-L-lysyl-[protein] + holo-[ACP] + H(+) [RHEA:17665]
Step 2 of 2: lipoyl synthase (EC 2.8.1.8). Genes: lipA (BJ968_000660, A0A7Y9AV88), lipA (BJ968_004697, A0A7Y9J3K4)
  [[Fe-S] cluster scaffold protein carrying a second [4Fe-4S](2+) cluster] + N(6)-octanoyl-L-lysyl-[protein] + 2 oxidized [2Fe-2S]-[ferredoxin] + 2 S-adenosyl-L-methionine + 4 H(+) = [[Fe-S] cluster scaffold protein] + N(6)-[(R)-dihydrolipoyl]-L-lysyl-[protein] + 4 Fe(3+) + 2 hydrogen sulfide + 2 5'-deoxyadenosine + 2 L-methionine + 2 reduced [2Fe-2S]-[ferredoxin] [RHEA:16585]
